A KEGG organism pathway
Organism: Paenibacillus sonchi (Prokaryotes > Bacteria > Bacilli > Paenibacillus)
Genes are placed on KEGG's reference pathway by orthology. The organism may not use every step.

Genes
  JI735_01745: 16S ribosomal RNA [K01977]
  JI735_04155: 16S ribosomal RNA [K01977]
  JI735_05195: 16S ribosomal RNA [K01977]
  JI735_05625: 16S ribosomal RNA [K01977]
  JI735_08690: 16S ribosomal RNA [K01977]
  JI735_09035: 16S ribosomal RNA [K01977]
  JI735_09300: 16S ribosomal RNA [K01977]
  JI735_12290: 16S ribosomal RNA [K01977]
  JI735_13210: 16S ribosomal RNA [K01977]
  JI735_01740: 23S ribosomal RNA [K01980]
  JI735_04150: 23S ribosomal RNA [K01980]
  JI735_05175: 23S ribosomal RNA [K01980]
  JI735_05615: 23S ribosomal RNA [K01980]
  JI735_08695: 23S ribosomal RNA [K01980]
  JI735_09040: 23S ribosomal RNA [K01980]
  JI735_09320: 23S ribosomal RNA [K01980]
  JI735_12295: 23S ribosomal RNA [K01980]
  JI735_13215: 23S ribosomal RNA [K01980]
  rrf (JI735_01735): 5S ribosomal RNA [K01985]
  rrf (JI735_05170): 5S ribosomal RNA [K01985]
  rrf (JI735_05190): 5S ribosomal RNA [K01985]
  rrf (JI735_05610): 5S ribosomal RNA [K01985]
  rrf (JI735_08700): 5S ribosomal RNA [K01985]
  rrf (JI735_09045): 5S ribosomal RNA [K01985]
  rrf (JI735_09305): 5S ribosomal RNA [K01985]
  rrf (JI735_12300): 5S ribosomal RNA [K01985]
  rrf (JI735_13220): 5S ribosomal RNA [K01985]
  JI735_19520: 30S ribosomal protein S1 [K02945]
  rpsA (JI735_30250): 30S ribosomal protein S1 [K02945]
  JI735_33875: 30S ribosomal protein S1 [K02945]
  rpsB (JI735_27970): 30S ribosomal protein S2 [K02967]
  rpsC (JI735_05380): 30S ribosomal protein S3 [K02982]
  rpsD (JI735_27310): 30S ribosomal protein S4 [K02986]
  rpsE (JI735_05325): 30S ribosomal protein S5 [K02988]
  rpsG (JI735_05450): 30S ribosomal protein S7 [K02992]
  rpsH (JI735_05340): 30S ribosomal protein S8 [K02994]
  rpsI (JI735_05250): 30S ribosomal protein S9 [K02996]
  rpsJ (JI735_05415): 30S ribosomal protein S10 [K02946]
  rpsK (JI735_05275): 30S ribosomal protein S11 [K02948]
  rpsL (JI735_05455): 30S ribosomal protein S12 [K02950]
  rpsM (JI735_05280): 30S ribosomal protein S13 [K02952]
  JI735_05345: type Z 30S ribosomal protein S14 [K02954]
  rpsN (JI735_21450): 30S ribosomal protein S14 [K02954]
  rpsO (JI735_27875): 30S ribosomal protein S15 [K02956]
  rpsP (JI735_28310): 30S ribosomal protein S16 [K02959]
  rpsQ (JI735_05365): 30S ribosomal protein S17 [K02961]
  JI735_08540: 30S ribosomal protein S18 [K02963]
  rpsS (JI735_05390): 30S ribosomal protein S19 [K02965]
  rpsT (JI735_01215): 30S ribosomal protein S20 [K02968]
  JI735_01010: 30S ribosomal protein S21 [K02970]
  JI735_05295: KOW domain-containing RNA-binding protein [K02875]
  rplA (JI735_05490): 50S ribosomal protein L1 [K02863]
  rplB (JI735_05395): 50S ribosomal protein L2 [K02886]
  rplC (JI735_05410): 50S ribosomal protein L3 [K02906]
  rplD (JI735_05405): 50S ribosomal protein L4 [K02926]
  rplE (JI735_05350): 50S ribosomal protein L5 [K02931]
  rplF (JI735_05335): 50S ribosomal protein L6 [K02933]
  JI735_05460: ribosomal L7Ae/L30e/S12e/Gadd45 family protein [K07590]
  JI735_08500: 50S ribosomal protein L9 [K02939]
  JI735_05485: 50S ribosomal protein L10 [K02864]
  rplK (JI735_05495): 50S ribosomal protein L11 [K02867]
  rplL (JI735_05480): 50S ribosomal protein L7/L12 [K02935]
  rplM (JI735_05255): 50S ribosomal protein L13 [K02871]
  rplN (JI735_05360): 50S ribosomal protein L14 [K02874]
  rplO (JI735_05315): 50S ribosomal protein L15 [K02876]
  rplP (JI735_05375): 50S ribosomal protein L16 [K02878]
  rplQ (JI735_05265): 50S ribosomal protein L17 [K02879]
  rplR (JI735_05330): 50S ribosomal protein L18 [K02881]
  rplS (JI735_28255): 50S ribosomal protein L19 [K02884]
  rplT (JI735_16005): 50S ribosomal protein L20 [K02887]
  rplU (JI735_01820): 50S ribosomal protein L21 [K02888]
  rplV (JI735_05385): 50S ribosomal protein L22 [K02890]
  rplW (JI735_05400): 50S ribosomal protein L23 [K02892]
  rplX (JI735_05355): 50S ribosomal protein L24 [K02895]
  JI735_29645: 50S ribosomal protein L25 [K02897]
  rpmA (JI735_01810): 50S ribosomal protein L27 [K02899]
  JI735_27065: 50S ribosomal protein L28 [K02902]
  rpmC (JI735_05370): 50S ribosomal protein L29 [K02904]
  rpmD (JI735_05320): 50S ribosomal protein L30 [K02907]
  JI735_07260: type B 50S ribosomal protein L31 [K02909]
  rpmE (JI735_09265): 50S ribosomal protein L31 [K02909]
  rpmF (JI735_23480): 50S ribosomal protein L32 [K02911]
  rpmG (JI735_05510): 50S ribosomal protein L33 [K02913]
  rpmG (JI735_21425): 50S ribosomal protein L33 [K02913]
  rpmH (JI735_08640): 50S ribosomal protein L34 [K02914]
  rpmI (JI735_16000): 50S ribosomal protein L35 [K02916]
  rpmJ (JI735_05285): 50S ribosomal protein L36 [K02919]

This pathway is Ribosome - Paenibacillus sonchi.
KEGG pathway pson03010
Class: Genetic Information Processing > Translation
